Tetracycline biosynthesis in Serratia plymuthica (strain AS9)
Subsystem of Path2Models BMID000000141163, a genome-scale metabolic model of Serratia plymuthica (strain AS9). It holds 2 reactions and 5 genes.
The model assigns no subsystems; reactions are grouped by the KEGG pathway of their KEGG reaction, so a group may be only a fragment of its pathway. Arrows are two-way because the pipeline did not curate directions.

- 2 H2O + FAD + 4-Dedimethylamine-4-oxo-anhydro-7-Cl-tetracycline <-> H(+) + FADH2 + dioxygen + Cl(-) + 4-Dedimethylamino-4-oxo-anhydrotetracycline in the intracellular. 4-keto-anhydrotetracycline:FADH2 oxidoreductase (7-halogenating) (EC 1.14.14.-), encoded by SERAS9_RS21290 [SerAS9_4266]. KEGG R05456.
- H(+) + malonyl-CoA(5-) + ADP + phosphate <-> acetyl-CoA(4-) + ATP + bicarbonate in the intracellular. Acetyl-CoA:carbon-dioxide ligase (ADP-forming) (EC 6.4.1.2), encoded by accD [SerAS9_3530] or accA [SerAS9_3963] or accB [SerAS9_4521] or accC [SerAS9_4522]. KEGG R00742.

Genes: SERAS9_RS21290, accD, accA, accB, accC